L-kynurenine degradation in Aulographum hederae CBS 113979

Class: Amino-acid degradation. Proteins placed by automatic annotation (unreviewed entries).

Sub-pathway: L-alanine and anthranilate from L-kynurenine
Step 1 of 1: kynureninase (EC 3.7.1.3). Genes: BNA5 (K402DRAFT_453738, A0A6G1H2H9)
  L-kynurenine + H2O = anthranilate + L-alanine + H(+) [RHEA:16813]
  3-hydroxy-L-kynurenine + H2O = 3-hydroxyanthranilate + L-alanine + H(+) [RHEA:25143]
